Murein Recycling in Oxobacter pfennigii DSM 3222
Subsystem of EMBL GEMs Oxobacter pfennigii DSM 3222, a genome-scale metabolic model of Oxobacter pfennigii DSM 3222. It holds 23 reactions and 11 genes.
The model file names no subsystems; reactions are grouped by the subsystem or pathway that their identifiers have in BiGG, VMH, KEGG or MetaCyc, so a group may be only a fragment of its pathway.

1. D-alanine-D-alanine dipeptidase (ALAALAD), EC 3.4.13.22
   D-Alanyl-D-alanine + H2O -> 2 D-Alanine  (cytosol)
   Genes: WP_054873691.1

2. Murein D,D-endopeptidase (murein4px4p) (periplasm) (MDDEP1pp)
   H2O + Two disacharide linked murein units, tetrapeptide corsslinked tetrapeptide (A2pm->D-ala) (middle of chain) -> Two linked disacharide tetrapeptide murein units (uncrosslinked, middle of chain)  (periplasm)

3. Murein lytic transglycosylase (murein4p4p) (periplasm) (MLTGY1pp)
   Two linked disacharide tetrapeptide murein units (uncrosslinked, middle of chain) -> 2 N-Acetyl-D-glucosamine(anhydrous)N-Acetylmuramyl-tetrapeptide  (periplasm)
   Genes: WP_054876814.1 or WP_083480097.1

4. GlcNAc-anhMurNAc tetrapeptide transport in via proton symport (periplasm) (AGM4Pt2pp)
   N-Acetyl-D-glucosamine(anhydrous)N-Acetylmuramyl-tetrapeptide [periplasm] + H+ [periplasm] -> N-Acetyl-D-glucosamine(anhydrous)N-Acetylmuramyl-tetrapeptide [cytosol] + H+ [cytosol]

5. N-Acetyl-D-glucosamine(anhydrous)N-Acetylmuramyl-tetrapeptide amidase (AGM4PA)
   N-Acetyl-D-glucosamine(anhydrous)N-Acetylmuramyl-tetrapeptide + H2O -> L-alanine-D-glutamate-meso-2,6-diaminoheptanedioate-D-alanine + N-Acetyl-D-glucosamine(anhydrous)N-Acetylmuramic acid  (cytosol)
   Genes: WP_054873791.1

6. Tetrapeptide L,D-carboxypeptidase (4PCP)
   L-alanine-D-glutamate-meso-2,6-diaminoheptanedioate-D-alanine + H2O -> L-alanine-D-glutamate-meso-2,6-diaminoheptanedioate + D-Alanine  (cytosol)
   Genes: WP_054874265.1

7. L-alanyl-gamma-D-glutamyl-meso-diaminopimelate hydrolase (LADGMDH)
   L-alanine-D-glutamate-meso-2,6-diaminoheptanedioate + H2O -> Meso-2,6-Diaminoheptanedioate + L-alanine-D-glutamate  (cytosol)

8. L-alanyl-gamma-glutamate epimerase (ALAGLUE), EC 5.1.1.20
   L-alanine-D-glutamate <-> L-alanine-L-glutamate  (cytosol)

9. L-alanyl-gamma-L-glutamate peptidase (LALGP), EC 3.4.13.18
   L-alanine-L-glutamate + H2O -> L-Alanine + L-Glutamate  (cytosol)
   Genes: WP_054874073.1

10. UDP-N-acetylmuramate:L-alanyl-gamma-D-glutamyl-meso-diaminopimelate ligase (UM3PL)
   L-alanine-D-glutamate-meso-2,6-diaminoheptanedioate + ATP + UDP-N-acetylmuramate -> ADP + H+ + Phosphate + UDP-N-acetylmuramoyl-L-alanyl-D-gamma-glutamyl-meso-2,6-diaminopimelate  (cytosol)

11. N-Acetyl-D-glucosamine(anhydrous)N-Acetylmuramyl beta -1,4-N-acetylglucosaminidase (AGMH)
   N-Acetyl-D-glucosamine(anhydrous)N-Acetylmuramic acid + H2O -> N-Acetyl-D-glucosamine + 1,6-anhydrous-N-Acetylmuramate  (cytosol)
   Genes: WP_054874899.1

12. N-acetylglucosamine kinase (ACGAMK), EC 2.7.1.59
   N-Acetyl-D-glucosamine + ATP -> N-Acetyl-D-glucosamine 6-phosphate + ADP + H+  (cytosol)

13. 1,6-anhydrous-N-Acetylmuramate kinase (ANHMK)
   1,6-anhydrous-N-Acetylmuramate + ATP + H2O -> N-acetylmuramate 6-phosphate + ADP + H+  (cytosol)

14. N-Acetyl-D-glucosamine(anhydrous)N-Acetylmuramyl-tetrapeptide L,D-carboxypeptidase (AGM4PCP)
   N-Acetyl-D-glucosamine(anhydrous)N-Acetylmuramyl-tetrapeptide + H2O -> D-Alanine + N-Acetyl-D-glucosamine(anhydrous)N-Acetylmuramyl-tripeptide  (cytosol)
   Genes: WP_054874265.1

15. N-Acetyl-D-glucosamine(anhydrous)N-Acetylmuramyl-tripeptide amidase (AGM3PA)
   N-Acetyl-D-glucosamine(anhydrous)N-Acetylmuramyl-tripeptide + H2O -> L-alanine-D-glutamate-meso-2,6-diaminoheptanedioate + N-Acetyl-D-glucosamine(anhydrous)N-Acetylmuramic acid  (cytosol)
   Genes: WP_054873791.1

16. N-Acetyl-D-glucosamine(anhydrous)N-Acetylmuramyl-tripeptide beta -1,4-N-acetylglucosaminidase (AGM3PH)
   N-Acetyl-D-glucosamine(anhydrous)N-Acetylmuramyl-tripeptide + H2O -> N-Acetyl-D-glucosamine + 1,6-anhydrous-N-Acetylmuramyl-tripeptide  (cytosol)
   Genes: WP_054874899.1

17. Anhydrous-N-Acetylmuramyl-tripeptide amidase (AM3PA)
   1,6-anhydrous-N-Acetylmuramyl-tripeptide + H2O -> L-alanine-D-glutamate-meso-2,6-diaminoheptanedioate + 1,6-anhydrous-N-Acetylmuramate  (cytosol)
   Genes: WP_054873791.1

18. N-Acetyl-D-glucosamine(anhydrous)N-Acetylmuramyl-tetrapeptide beta -1,4-N-acetylglucosaminidase (AGM4PH)
   N-Acetyl-D-glucosamine(anhydrous)N-Acetylmuramyl-tetrapeptide + H2O -> N-Acetyl-D-glucosamine + 1,6-anhydrous-N-Acetylmuramyl-tetrapeptide  (cytosol)
   Genes: WP_054874899.1

19. Anhydrous-N-Acetylmuramyl-tetrapeptide amidase (AM4PA)
   1,6-anhydrous-N-Acetylmuramyl-tetrapeptide + H2O -> L-alanine-D-glutamate-meso-2,6-diaminoheptanedioate-D-alanine + 1,6-anhydrous-N-Acetylmuramate  (cytosol)
   Genes: WP_054873791.1

20. Anhydrous-N-Acetylmuramyl-tetrapeptide L,D-carboxypeptidase (AM4PCP)
   1,6-anhydrous-N-Acetylmuramyl-tetrapeptide + H2O -> D-Alanine + 1,6-anhydrous-N-Acetylmuramyl-tripeptide  (cytosol)
   Genes: WP_054874265.1

21. Murein L,D-endopeptidase (murein5px3p) (periplasm) (MLDEP2pp)
   H2O + Two disacharide linked murein units, pentapeptide corsslinked tripeptide (A2pm->A2pm) (middle of chain) -> Two linked disacharide pentapeptide and tripeptide murein units (uncrosslinked, middle of chain)  (periplasm)
   Genes: WP_054875250.1 or WP_054875859.1 or WP_054876083.1 or WP_083479980.1

22. Murein lytic transglycosylase (murein4p3p) (periplasm) (MLTGY2pp)
   Two linked disacharide tetrapeptide and tripeptide murein units (uncrosslinked, middle of chain) -> N-Acetyl-D-glucosamine(anhydrous)N-Acetylmuramyl-tripeptide + N-Acetyl-D-glucosamine(anhydrous)N-Acetylmuramyl-tetrapeptide  (periplasm)
   Genes: WP_054876814.1 or WP_083480097.1

23. GlcNAc-anhMurNAc tripeptide transport in via proton symport (periplasm) (AGM3Pt2pp)
   N-Acetyl-D-glucosamine(anhydrous)N-Acetylmuramyl-tripeptide [periplasm] + H+ [periplasm] -> N-Acetyl-D-glucosamine(anhydrous)N-Acetylmuramyl-tripeptide [cytosol] + H+ [cytosol]